Pyridoxal phosphate biosynthesis in Nostoc punctiforme PCC 73102 ATCC 29133

Genome GCF_000020025.1 (Cyanobacteriota); 5 of 8 orthologous groups present.

- PdxB, 4-phosphoerythronate dehydrogenase (COG1052; EC 1.1.1.290): NPUN_RS12640 (WP_012409068.1, 334 aa), NPUN_RS16730 (WP_012409720.1, 330 aa)
- dxs, Deoxyxylulose-5-phosphate synthase (COG1154; EC 2.2.1.7): NPUN_RS27655 (WP_012411719.1, 635 aa)
- pdxA, 4-hydroxy-L-threonine phosphate dehydrogenase PdxA (COG1995; EC 1.1.1.262): NPUN_RS21015 (WP_012410509.1, 364 aa)
- pdxJ, Pyridoxine 5'-phosphate synthase PdxJ (COG0854; EC 2.6.99.2): NPUN_RS19065 (WP_012410131.1, 241 aa)
- pdxH, Pyridoxine/pyridoxamine 5'-phosphate oxidase (COG0259; EC 1.4.3.5): NPUN_RS31920 (WP_012412501.1, 214 aa)
Not found in this genome: pdxK (COG2240), SNZ1 (COG0214), SNZ2 (COG0311)
